Thiamine metabolism - Cyanothece sp. PCC 7425
KEGG pathway cyn00730
Organism: Cyanothece sp. PCC 7425 (Prokaryotes > Bacteria > Cyanobacteriota > Cyanothece)
Derived from the reference map by orthology, which does not show that the pathway is active here.
Class: Metabolism > Metabolism of cofactors and vitamins

Thiamine biosynthesis, prokaryotes, AIR (+ DXP/glycine) => TMP/TPP (module M00895, partly present):
Step 1: Sulfur-carrier protein => Adenylyl-[sulfur-carrier protein]. Reaction R07459. No gene is listed for this step.
Step 2: Adenylyl-[sulfur-carrier protein] => Thiocarboxy-[sulfur-carrier protein]. Reaction R07461. No gene is listed for this step.
Step 3: New starting compound: Glycine => Iminoglycine. Glycine + Oxygen <=> Iminoglycine + Hydrogen peroxide (R07463, EC 1.4.3.19). Catalysed by glycine oxidase: Cyan7425_5036.
Step 4: 1-Deoxy-D-xylulose 5-phosphate + Iminoglycine + Thiocarboxy-[sulfur-carrier protein] => 2-[(2R,5Z)-2-Carboxy-4-methylthiazol-5(2H)-ylidene]ethyl phosphate. 1-Deoxy-D-xylulose 5-phosphate + Iminoglycine + Thiocarboxy-[sulfur-carrier protein] <=> 2-[(2R,5Z)-2-Carboxy-4-methylthiazol-5(2H)-ylidene]ethyl phosphate + Sulfur-carrier protein + 2 H2O (R10247, EC 2.8.1.10). Catalysed by thiazole synthase: Cyan7425_1639.
Step 5: 2-[(2R,5Z)-2-Carboxy-4-methylthiazol-5(2H)-ylidene]ethyl phosphate => 2-(2-Carboxy-4-methylthiazol-5-yl)ethyl phosphate. Reaction R09977. No gene is listed for this step.
Step 6: New starting compound: Aminoimidazole ribotide => 4-Amino-2-methyl-5-(phosphooxymethyl)pyrimidine. Aminoimidazole ribotide + S-Adenosyl-L-methionine <=> 4-Amino-2-methyl-5-(phosphooxymethyl)pyrimidine + 5'-Deoxyadenosine + L-Methionine + Formate + CO (R03472, EC 4.1.99.17). Catalysed by phosphomethylpyrimidine synthase: Cyan7425_3220.
Step 7: 4-Amino-2-methyl-5-(phosphooxymethyl)pyrimidine => 4-Amino-5-hydroxymethyl-2-methylpyrimidine diphosphate. ATP + 4-Amino-2-methyl-5-(phosphooxymethyl)pyrimidine <=> ADP + 4-Amino-5-hydroxymethyl-2-methylpyrimidine diphosphate (R04509, EC 2.7.4.7). Catalysed by hydroxymethylpyrimidine/phosphomethylpyrimidine kinase: Cyan7425_4277.
Step 8: 4-Amino-5-hydroxymethyl-2-methylpyrimidine diphosphate + 2-(2-Carboxy-4-methylthiazol-5-yl)ethyl phosphate => Thiamin monophosphate. 4-Amino-5-hydroxymethyl-2-methylpyrimidine diphosphate + 2-(2-Carboxy-4-methylthiazol-5-yl)ethyl phosphate <=> Thiamin monophosphate + Diphosphate + CO2 (R10712, EC 2.5.1.3). Catalysed by thiamine-phosphate pyrophosphorylase: Cyan7425_2521.
Step 9: Thiamin monophosphate => Thiamin diphosphate. ATP + Thiamin monophosphate <=> ADP + Thiamin diphosphate (R00617, EC 2.7.4.16). Catalysed by thiamine-monophosphate kinase: Cyan7425_0493.

Thiamine salvage pathway, HMP/HET => TMP (module M00899, partly present):
Step 1: 5-(2-Hydroxyethyl)-4-methylthiazole => 4-Methyl-5-(2-phosphooxyethyl)thiazole. Reaction R04448. No gene is listed for this step.
Step 2: New starting compound: 4-Amino-5-hydroxymethyl-2-methylpyrimidine => 4-Amino-2-methyl-5-(phosphooxymethyl)pyrimidine. ATP + 4-Amino-5-hydroxymethyl-2-methylpyrimidine <=> ADP + 4-Amino-2-methyl-5-(phosphooxymethyl)pyrimidine (R03471, EC 2.7.1.49). Catalysed by hydroxymethylpyrimidine/phosphomethylpyrimidine kinase: Cyan7425_4277.
Step 3: 4-Amino-2-methyl-5-(phosphooxymethyl)pyrimidine => 4-Amino-5-hydroxymethyl-2-methylpyrimidine diphosphate. Reaction R04509 (Cyan7425_4277), as in step 7 of module M00895.
Step 4: 4-Amino-5-hydroxymethyl-2-methylpyrimidine diphosphate + 4-Methyl-5-(2-phosphooxyethyl)thiazole => Thiamin monophosphate. 4-Amino-5-hydroxymethyl-2-methylpyrimidine diphosphate + 4-Methyl-5-(2-phosphooxyethyl)thiazole <=> Diphosphate + Thiamin monophosphate (R03223, EC 2.5.1.3). Catalysed by thiamine-phosphate pyrophosphorylase: Cyan7425_2521.

Further reactions:
* Thiamin monophosphate => Thiamine. Thiamin monophosphate + H2O <=> Thiamine + Orthophosphate (R02135, EC 3.1.3.100). Catalysed by ribosome biogenesis GTPase / thiamine phosphate phosphatase: Cyan7425_4690.
* Thiamin diphosphate => Thiamin monophosphate. Thiamin diphosphate + H2O <=> Thiamin monophosphate + Orthophosphate (R00615, EC 3.6.1.-). Catalysed by ribosome biogenesis GTPase / thiamine phosphate phosphatase: Cyan7425_4690.
* Thiamin diphosphate => Thiamin triphosphate. Thiamin diphosphate + ADP <=> Thiamin triphosphate + AMP (R11319, EC 2.7.4.3). Catalysed by adenylate kinase: Cyan7425_1311.
* D-Glyceraldehyde 3-phosphate + Pyruvate => 1-Deoxy-D-xylulose 5-phosphate. Pyruvate + D-Glyceraldehyde 3-phosphate <=> 1-Deoxy-D-xylulose 5-phosphate + CO2 (R05636, EC 2.2.1.7). Catalysed by 1-deoxy-D-xylulose-5-phosphate synthase: Cyan7425_4130.
* [Enzyme]-cysteine + L-Cysteine => [Enzyme]-S-sulfanylcysteine. [Enzyme]-cysteine + L-Cysteine <=> [Enzyme]-S-sulfanylcysteine + L-Alanine (R07460, EC 2.8.1.7). Catalysed by cysteine desulfurase: Cyan7425_2362, Cyan7425_3416, Cyan7425_5030.
